2060068.4 (emmamglass/ProbioticsAndWomensHealth): Ubiquinone and other terpenoid-quinone biosynthesis
Organism: Chimaeribacter coloradensis
33 reactions and 43 genes.
The model file names no subsystems; reactions are grouped by the subsystem or pathway that their identifiers have in BiGG, VMH, KEGG or MetaCyc, so a group may be only a fragment of its pathway.
Gene identifiers with a prefix, such as lpil:LIP_2940, appear to be sequence matches in KEGG and can belong to other species.

reaction | equation | compartment | EC | gene rule | PMID
rxn06831_c: S-Adenosyl-L-Methione:Demethylmenaquinone Methyltransferase | 2dmmq7 + S-Adenosyl-L-methionine <=> mql7 + S-Adenosyl-homocysteine + H+ | cytosol | 2.1.1.163 | lpil:LIP_2940 or plm:Plim_1181 or rox:BV494_18175 | -
rxn15783_c: R08774 | S-Adenosyl-L-methionine + 2-Polyprenyl-6-methoxy-1,4-benzoquinone <=> 2-Polyprenyl-3-methyl-6-methoxy-1,4-benzoquinone + S-Adenosyl-homocysteine + H+ | cytosol | 2.1.1.201 | lpil:LIP_2940 or plm:Plim_1181 or rox:BV494_18175 | -
rxn16584_c: S-adenosyl-L-methione:demethylmenaquinol methyltransferase | Demethylmenaquinol + S-Adenosyl-L-methionine <=> Menaquinol + S-Adenosyl-homocysteine + H+ | cytosol | 2.1.1.163 | lpil:LIP_2940 or plm:Plim_1181 or rox:BV494_18175 | -
rxn32357_c: R05614 | S-Adenosyl-L-methionine + 2-Octaprenyl-3-methyl-5-hydroxy-6-methoxy-1,4-benzoquinone <=> Ubiquinone-8 + S-Adenosyl-homocysteine + 3 H+ | cytosol | 2.1.1.64 | ccn:H924_05950 or sphm:G432_17560 or dcb:C3Y92_02470 or raq:Rahaq2_1364 or sno:Snov_3766 | -
rxn03395_c: S-Adenosyl-L-Methionine:3-(All-Trans-Octaprenyl)Benzene-1,2-Diol 2-O-Methyltransferase | 2-Octaprenyl-6-hydroxyphenol + S-Adenosyl-L-methionine <=> 2-Octaprenyl-6-methoxyphenol + S-Adenosyl-homocysteine + H+ | cytosol | 2.1.1.222 | ccn:H924_05950 or sphm:G432_17560 or dcb:C3Y92_02470 or raq:Rahaq2_1364 or sno:Snov_3766 | -
rxn33220_c: S-Adenosyl-L-Methionine:3-Polyprenylcatechol 1-O-Methyltransferase; | 3-Polyprenylcatechol + S-Adenosyl-L-methionine <=> 2-Polyprenyl-6-methoxyphenol + S-Adenosyl-homocysteine + H+ | cytosol | 2.1.1.-, 2.1.1.222 | ccn:H924_05950 or sphm:G432_17560 or dcb:C3Y92_02470 or raq:Rahaq2_1364 or sno:Snov_3766 | -
rxn15785_c: R08781 | S-Adenosyl-L-methionine + 2-Polyprenyl-3-methyl-5-hydroxy-6-methoxy-1,4-benzoquinone <=> S-Adenosyl-homocysteine + Q | cytosol | 2.1.1.114, 2.1.1.64 | ccn:H924_05950 or sphm:G432_17560 or dcb:C3Y92_02470 or raq:Rahaq2_1364 or sno:Snov_3766 | -
rxn15782_c: R08773 | O2 + 2-Polyprenyl-6-methoxyphenol <=> 2-Polyprenyl-6-methoxy-1,4-benzoquinone + H2O | cytosol | 1.14.13.- | smac:SMDB11_3314 | -
rxn11156_c: Nadh:Menaquinone Oxidoreductase | NADH + H+ + mql7 <=> NAD + Menaquinol | cytosol | 1.6.5.2 | ppoa:BJK05_21155 or dgi:Desgi_2643 or dat:HRM2_16600 or esj:SJ05684_b55300 or meth:MBMB1_1731 or rsp:RSP_3025 | -
rxn15784_c: R08775 | NADPH + O2 + 2-Polyprenyl-3-methyl-6-methoxy-1,4-benzoquinone <=> 2-Polyprenyl-3-methyl-5-hydroxy-6-methoxy-1,4-benzoquinone + H2O + NADP | cytosol | 1.14.13.- | yel:LC20_01629 | -
rxn03397_c | 2-Octaprenyl-6-methoxy-1,4-benzoquinone + S-Adenosyl-L-methionine => 2-Octaprenyl-3-methyl-6-methoxy-1,4-benzoquinone + S-Adenosyl-homocysteine + H+ | cytosol | 2.1.1.201 | lpil:LIP_2940 or plm:Plim_1181 or rox:BV494_18175 | -
rxn04139_c: 2-Octaprenyl-3-Methyl-6-Methoxy-1,4-Benzoquinone ,Nadph2:Oxygen Oxidoreductase | NADPH + O2 + 3 H+ + 2-Octaprenyl-3-methyl-6-methoxy-1,4-benzoquinone => 2-Octaprenyl-3-methyl-5-hydroxy-6-methoxy-1,4-benzoquinone + H2O + NADP | cytosol | 1.14.13.- | yel:LC20_01629 | -
rxn00965_c: 4-Hydroxybenzoyl-CoA hydrolase | 4-Hydroxybenzoyl-CoA + H2O => CoA + H+ + 4-Hydroxybenzoate | cytosol | 3.1.2.23 | hja:BST95_18820 or psed:DM292_04695 | -
rxn03893_c: All-Trans-Octaprenyl-Diphosphate:4-Hydroxybenzoate 3-Octaprenyltransferase | 4-Hydroxybenzoate + Farnesylfarnesylgeraniol => 3-Octaprenyl-4-hydroxybenzoate + PPi + H+ | cytosol | 2.5.1.-, 2.5.1.39 | yma:DA391_01560 | -
rxn11643_c: Polyisopentenylpyrolinate:4-hydroxybenzoate nonaprenyltransferase | Polyprenyl diphosphate + 4-Hydroxybenzoate <=> 4-Hydroxy-3-polyprenylbenzoate + PPi + H+ | cytosol | 2.5.1.-, 2.5.1.39 | yma:DA391_01560 | -
rxn33766_c: 4-hydroxy-3-polyprenylbenzoate carboxy-lyase | 2-Polyprenylphenol + CO2 <=> H+ + 4-Hydroxy-3-polyprenylbenzoate | cytosol | 4.1.1.- | sfj:SAMEA4384070_0232 or kpn:KPN_01161 or lax:APT61_06720 | -
rxn37937_c: Tyrosine Transaminase | L-Tyrosine + 2-Oxoglutarate <=> p-hydroxyphenylpyruvate + L-Glutamate | cytosol | 2.6.1.1, 2.6.1.5, 2.6.1.57 | cku:UL82_00420 or sers:SERRSCBI_08240 or squ:E4343_18560 or sers:SERRSCBI_07590 or dfn:CVE23_08015 | -
rxn37995_c: 4-Hydroxyphenylpyruvate-Dioxygenase-Rxn.E | O2 + p-hydroxyphenylpyruvate => Homogentisate + CO2 | cytosol | 1.13.11.27 | sply:Q5A_013030 | -
rxn00966_c: chorismate pyruvate-lyase (4-hydroxybenzoate-forming) | Chorismate => Pyruvate + 4-Hydroxybenzoate | cytosol | 4.1.3.40 | smw:SMWW4_v1c44320 | -
rxn03394_c: rxn03394 | 2-Octaprenylphenol + NADPH + O2 + H+ => 2-Octaprenyl-6-hydroxyphenol + H2O + NADP | cytosol | 1.14.13.- | srl:SOD_c38770 | -
rxn32466_c: 2-polyprenylphenol,NADPH:oxygen oxidoreductase (6-hydroxylating) | NADPH + O2 + H+ + 2-Polyprenylphenol <=> H2O + NADP + 3-Polyprenylcatechol | cytosol | - | srl:SOD_c38770 | -
rxn15754_c: R08588 | Dehypoxanthine futalosine => Cyclic de-hypoxanthine futalosine + 2 H+ | cytosol | 1.21.-.- | strm:M444_20230 | -
rxn23800_c: RXN-2562 | delta-Tocopherol + S-Adenosyl-L-methionine => beta-Tocopherol + S-Adenosyl-homocysteine + H+ | cytosol | 2.1.1.95 | moc:BB934_00915 | -
rxn27334_c: S-adenosyl-L-methionine:gamma-tocopherol 5-O-methyltransferase | gamma-Tocopherol + S-Adenosyl-L-methionine => Vitamin E + S-Adenosyl-homocysteine + H+ | cytosol | 2.1.1.95 | moc:BB934_00915 | -
rxn19940_c: Menf | Chorismate <=> Isochorismate | cytosol | 5.4.4.2, 5.4.99.6 | yin:CH53_358 | -
rxn17648_c: Sephchc Synthase | Isochorismate + 2-Oxoglutarate + H+ => CO2 + 2-Succinyl-5-enolpyruvyl-6-hydroxy-3-cyclohexene-1-carboxylate | cytosol | 2.2.1.9 | yro:CH64_1177 | -
rxn25492_c: 5-Enolpyruvoyl-6-Hydroxy-2-Succinylcyclohex-3-Ene-1-Carboxylate Pyruvate-Lyase [(1R,6R)-6-Hydroxy-2-Succinylcyclohexa-2,4-Diene-1-Carboxylate-Forming] | 2-Succinyl-5-enolpyruvyl-6-hydroxy-3-cyclohexene-1-carboxylate => SHCHC + Pyruvate | cytosol | 4.2.99.20 | sti:Sthe_3023 or ymo:HRD69_11990 | -
rxn20471_c: (1R,6R)-6-hydroxy-2-succinylcyclohexa-2,4-diene-1-carboxylate hydrolyase (2-succinylbenzoate-forming) | SHCHC => H2O + Succinylbenzoate | cytosol | 4.2.1.113 | ele:Elen_2971 or gqu:AWC35_19845 | -
rxn02831_c: O-Succinylbenzoate:CoA ligase (AMP-forming) | Succinylbenzoate + ATP + CoA => Succinylbenzoyl-CoA + PPi + AMP + H+ | cytosol | 6.2.1.26 | sfj:SAMEA4384070_3395 | -
rxn32673_c: Naphthoate Synthase | H+ + Succinylbenzoyl-CoA <=> H2O + 1,4-Dihydroxy-2-naphthoyl-CoA | cytosol | 4.1.3.36 | esh:C1N69_15755 | -
rxn25494_c: 1,4-dihydroxy-2-naphthoyl-CoA hydrolase | 1,4-Dihydroxy-2-naphthoyl-CoA + H2O => CoA + H+ + 1-4-Dihydroxy-2-naphthoate | cytosol | 3.1.2.28 | amq:AMETH_6201 or eho:A9798_08435 | -
rxn04673_c: rxn04673 | 1-4-Dihydroxy-2-naphthoate + Phytyl diphosphate => Demethylphylloquinone + CO2 + PPi + 2 H+ | cytosol | 2.5.1.- | srl:SOD_c46050 | -
rxn04674_c: rxn04674 | Demethylphylloquinone + S-Adenosyl-L-methionine => Vitamin K1 + S-Adenosyl-homocysteine + H+ | cytosol | 2.1.1.163 | lpil:LIP_2940 or plm:Plim_1181 or rox:BV494_18175 | -

Genes: lpil:LIP_2940, plm:Plim_1181, rox:BV494_18175, ppoa:BJK05_21155, dgi:Desgi_2643, dat:HRM2_16600, esj:SJ05684_b55300, meth:MBMB1_1731, rsp:RSP_3025, sfj:SAMEA4384070_3395, yel:LC20_01629, sti:Sthe_3023, ymo:HRD69_11990, ccn:H924_05950, sphm:G432_17560, dcb:C3Y92_02470, raq:Rahaq2_1364, sno:Snov_3766, yma:DA391_01560, srl:SOD_c46050, hja:BST95_18820, psed:DM292_04695, sfj:SAMEA4384070_0232, kpn:KPN_01161, lax:APT61_06720, yro:CH64_1177, cku:UL82_00420, sers:SERRSCBI_08240, squ:E4343_18560, sers:SERRSCBI_07590, dfn:CVE23_08015, ele:Elen_2971, gqu:AWC35_19845, amq:AMETH_6201, eho:A9798_08435, sply:Q5A_013030, smw:SMWW4_v1c44320, esh:C1N69_15755, srl:SOD_c38770, strm:M444_20230, moc:BB934_00915, yin:CH53_358, smac:SMDB11_3314